Organism: Oropetium thomaeum
Source: MapMan bin assignment (PLAZA 5.0)

Genes assigned to this bin (2):
- Ot_Chr3_g13149
- Ot_Chr7_g21927

MapMan bin: Solute transport > carrier-mediated transport > APC superfamily > AAAP family > proline transporter (ProT)
Identifier: 24.2.3.4.3
Parent bin: Solute transport > carrier-mediated transport > APC superfamily > AAAP family
